Menaquinone biosynthesis in Herbiconiux ginsengi

Class: Quinol/quinone metabolism. Proteins placed by automatic annotation (unreviewed entries).

Sub-pathway: menaquinol from 1,4-dihydroxy-2-naphthoate
Step 1 of 2: 1,4-dihydroxy-2-naphthoate polyprenyltransferase (EC 2.5.1.74). Genes: menA (SAMN05216554_0815, A0A1H3L3Q1)
  an all-trans-polyprenyl diphosphate + 1,4-dihydroxy-2-naphthoate + H(+) = a 2-demethylmenaquinol + CO2 + diphosphate [RHEA:26478]
Step 2 of 2: demethylmenaquinone methyltransferase (EC 2.1.1.163). Genes: menG (SAMN05216554_1780, A0A1H3NC30)
  a 2-demethylmenaquinol + S-adenosyl-L-methionine = a menaquinol + S-adenosyl-L-homocysteine + H(+) [RHEA:42640]

Not placed at a step:
Member: o-succinylbenzoate synthase (EC 4.2.1.113). Genes: menC (SAMN05216554_0818, A0A1H3L426)
  (1R,6R)-6-hydroxy-2-succinyl-cyclohexa-2,4-diene-1-carboxylate = 2-succinylbenzoate + H2O [RHEA:10196]
Member: 2-succinyl-5-enolpyruvyl-6-hydroxy-3-cyclohexene-1-carboxylic-acid synthase (EC 2.2.1.9). Genes: menD (SAMN05216554_0811, A0A1H3L3W9)
  isochorismate + 2-oxoglutarate + H(+) = 5-enolpyruvoyl-6-hydroxy-2-succinyl-cyclohex-3-ene-1-carboxylate + CO2 [RHEA:25593]
Member: 1,4-dihydroxy-2-naphthoyl-CoA synthase (EC 4.1.3.36). Genes: menB (SAMN05216554_0817, A0A1H3L3Z0)
  2-succinylbenzoyl-CoA + H(+) = 1,4-dihydroxy-2-naphthoyl-CoA + H2O [RHEA:26562]
Other members. Genes: SAMN05216554_4330 (A0A1H3TLS6)
